A KEGG organism pathway
Organism: Nocardiopsis exhalans (Prokaryotes > Bacteria > Actinomycetota > Nocardiopsis)
Genes are placed on KEGG's reference pathway by orthology. The organism may not use every step.

[Interactions and regulation (reference wiring, genes placed by orthology)]
NE857_10355 [nagZ]/NE857_28050 [nagZ] indirectly inhibits NE857_31380 [blaI].
NE857_08410 [oxa] inhibits beta-Lactam antibiotics.
beta-Lactam antibiotics inhibits mrdA and NE857_11470 [ftsI].
beta-Lactam antibiotics activates NE857_31375 [blaR1].
NE857_31375 [blaR1] inhibits NE857_31380 [blaI].

[Genes]
NE857_10355: glycoside hydrolase family 3 protein [K01207; EC 3.2.1.52]
NE857_28050: glycoside hydrolase family 3 protein [K01207; EC 3.2.1.52]
NE857_31375: M56 family metallopeptidase [K02172]
NE857_31380: BlaI/MecI/CopY family transcriptional regulator [K02171]
bla (NE857_11875): class
NE857_11885: class
mrdA (NE857_25475): penicillin-binding protein 2 [K05515; EC 3.4.16.4]
NE857_11470: penicillin-binding protein 2 [K03587; EC 3.4.16.4]
NE857_08410: penicillin-binding transpeptidase domain-containing protein [K17838; EC 3.5.2.6]
[EC:3.5.2.6]

The pathway described above: beta-Lactam resistance - Nocardiopsis exhalans
KEGG pathway nex01501
Class: Human Diseases > Drug resistance: antimicrobial

[Modules complete in this genome]
beta-Lactam resistance, Bla system (M00627)
